Triacylglycerol biosynthesis in Actinosynnema pretiosum

Class: Glycerolipid metabolism. Proteins placed by automatic annotation (unreviewed entries).

Member: diacylglycerol O-acyltransferase (EC 2.3.1.20). Genes: CNX65_31040 (A0A290ZDY4)
  an acyl-CoA + a 1,2-diacyl-sn-glycerol = a triacyl-sn-glycerol + CoA [RHEA:10868]
